MapMan bin: Cell cycle organisation > mitosis and meiosis > meiotic recombination > DNA strand exchange
Species: Ceratophyllum demersum
Database: MapMan bin assignment (PLAZA 5.0)
Identifier: 13.3.5.4
Parent bin: Cell cycle organisation > mitosis and meiosis > meiotic recombination
Child terms with annotated genes: Cell cycle organisation > mitosis and meiosis > meiotic recombination > DNA strand exchange > recombinase (DMC1) (1); Cell cycle organisation > mitosis and meiosis > meiotic recombination > DNA strand exchange > DMC1-recruitment protein (BRCA2) (1); Cell cycle organisation > mitosis and meiosis > meiotic recombination > DNA strand exchange > RAD51c-XRCC3 accessory DSB repair heterodimer (1); Cell cycle organisation > mitosis and meiosis > meiotic recombination > DNA strand exchange > RPA presynaptic filament assembly factor complex (9); Cell cycle organisation > mitosis and meiosis > meiotic recombination > DNA strand exchange > HOP2-MND1 presynaptic filament stabilization complex (2)

Cell cycle organisation > mitosis and meiosis > meiotic recombination > DNA strand exchange > recombinase (DMC1) (1):
- CDE10G0279

Cell cycle organisation > mitosis and meiosis > meiotic recombination > DNA strand exchange > DMC1-recruitment protein (BRCA2) (1):
CDE04G0109

Cell cycle organisation > mitosis and meiosis > meiotic recombination > DNA strand exchange > RAD51c-XRCC3 accessory DSB repair heterodimer (1):
- CDE04G0759

Cell cycle organisation > mitosis and meiosis > meiotic recombination > DNA strand exchange > RPA presynaptic filament assembly factor complex (9):
- CDE01G0675
- CDE08G1222
- CDE11G0897
- CDE10G0114
- CDE12G0883
- CDE06G1892
- CDE10G0012
- CDE10G0899
- CDE10G0351

Cell cycle organisation > mitosis and meiosis > meiotic recombination > DNA strand exchange > HOP2-MND1 presynaptic filament stabilization complex (2):
- CDE05G2755
- CDE05G0869
